# Protein modification > phosphorylation > CAMK protein kinase superfamily > SNF1-related protein kinase (SnRK2)

Organism: Brachypodium distachyon
Source: MapMan bin assignment (PLAZA 5.0)

Genes assigned to this bin (10):
- LOC100843625 (serine/threonine-protein kinase SAPK5-like)
- LOC100826573 (serine/threonine-protein kinase SAPK3)
- LOC100831909 (serine/threonine-protein kinase SAPK7)
- LOC100839347 (serine/threonine-protein kinase SAPK9)
- LOC100828370 (serine/threonine-protein kinase SAPK4)
- LOC100830593 (serine/threonine-protein kinase SAPK10)
- LOC100827011 (serine/threonine-protein kinase SAPK8)
- LOC106865379 (abscisic acid-inducible protein kinase)
- LOC100831269 (serine/threonine-protein kinase SAPK7-like)
- LOC100823438 (serine/threonine-protein kinase SAPK2)

Identifier: 18.4.5.2
Parent bin: Protein modification > phosphorylation > CAMK protein kinase superfamily
